Organism: Natronomonas moolapensis 8.8.11. Proteins placed by automatic annotation (unreviewed entries).

Sub-pathway: CO(2) and NH(3) from urea (urease route)
Step 1 of 1: urease (EC 3.5.1.5). Genes: ureB (Nmlp_3467, M1XLE9), ureC (Nmlp_3466, M1XT57), ureA (Nmlp_3465, M1XT78)
  urea + 2 H2O + H(+) = hydrogencarbonate + 2 NH4(+) [RHEA:20557]

Pathway: urea degradation (nitrogen metabolism) in Natronomonas moolapensis 8.8.11.
